Chorismate biosynthesis in Mucilaginibacter gilvus

Class: Metabolic intermediate biosynthesis. Proteins placed by automatic annotation (unreviewed entries).

Sub-pathway: chorismate from D-erythrose 4-phosphate and phosphoenolpyruvate
Step 3 of 7: 3-dehydroquinate dehydratase (EC 4.2.1.10). Genes: aroQ (EPL05_09275, A0A3S3UTQ7)
  3-dehydroquinate = 3-dehydroshikimate + H2O [RHEA:21096]
Step 5 of 7: shikimate kinase (EC 2.7.1.71). Genes: aroK (EPL05_18995, A0A3S3YST3)
  shikimate + ATP = 3-phosphoshikimate + ADP + H(+) [RHEA:13121]
Step 6 of 7: 3-phosphoshikimate 1-carboxyvinyltransferase (EC 2.5.1.19). Genes: aroA (EPL05_07455, A0A3S3VQZ6)
  3-phosphoshikimate + phosphoenolpyruvate = 5-O-(1-carboxyvinyl)-3-phosphoshikimate + phosphate [RHEA:21256]
Step 7 of 7: chorismate synthase (EC 4.2.3.5). Genes: aroC (EPL05_07460, A0A3S3Z5V7)
  5-O-(1-carboxyvinyl)-3-phosphoshikimate = chorismate + phosphate [RHEA:21020]
